NAD(+) biosynthesis in Haloferula luteola

Class: Cofactor biosynthesis. Proteins placed by automatic annotation (unreviewed entries).

Sub-pathway: iminoaspartate from L-aspartate (oxidase route)
Step 1 of 1: L-aspartate oxidase (EC 1.4.3.16). Genes: HNR46_001841 (A0A840V7N9)
  L-aspartate + O2 = iminosuccinate + H2O2 [RHEA:25876]

Sub-pathway: nicotinate D-ribonucleotide from nicotinate
Step 1 of 1: nicotinate phosphoribosyltransferase (EC 6.3.4.21). Genes: HNR46_001755 (A0A840VA11)
  5-phospho-alpha-D-ribose 1-diphosphate + nicotinate + ATP + H2O = nicotinate beta-D-ribonucleotide + ADP + phosphate + diphosphate [RHEA:36163]

Sub-pathway: quinolinate from iminoaspartate
Step 1 of 1: quinolinate synthase (EC 2.5.1.72). Genes: HNR46_003875 (A0A840VDM5)
  iminosuccinate + dihydroxyacetone phosphate = quinolinate + phosphate + 2 H2O + H(+) [RHEA:25888]

Sub-pathway: nicotinate D-ribonucleotide from quinolinate
Step 1 of 1: nicotinate-nucleotide diphosphorylase (carboxylating) (EC 2.4.2.19). Genes: HNR46_001431 (A0A840UYH4)
  nicotinate beta-D-ribonucleotide + CO2 + diphosphate = quinolinate + 5-phospho-alpha-D-ribose 1-diphosphate + 2 H(+) [RHEA:12733]

Sub-pathway: deamido-NAD(+) from nicotinate D-ribonucleotide
Step 1 of 1: nicotinate-nucleotide adenylyltransferase (EC 2.7.7.18). Genes: nadD (HNR46_001211, A0A840UXU8)
  nicotinate beta-D-ribonucleotide + ATP + H(+) = deamido-NAD(+) + diphosphate [RHEA:22860]

Sub-pathway: NAD(+) from deamido-NAD(+) (L-Gln route)
Step 1 of 1: NAD(+) synthase (glutamine-hydrolyzing) (EC 6.3.5.1). Genes: nadE (HNR46_001756, A0A840VCI8), nadE (HNR46_002534, A0A840VHS6)
  deamido-NAD(+) + L-glutamine + ATP + H2O = L-glutamate + AMP + diphosphate + NAD(+) + H(+) [RHEA:24384]
